A KEGG organism pathway
Organism: Acinetobacter johnsonii (Prokaryotes > Bacteria > other Gammaproteobacteria > Acinetobacter)
Derived from the reference map by orthology, which does not show that the pathway is active here.

Reaction sequence 1
(1) D-Ribulose 5-phosphate <=> D-Arabinose 5-phosphate. D-Arabinose 5-phosphate <=> D-Ribulose 5-phosphate (R01530, EC 5.3.1.13). Catalysed by arabinose-5-phosphate isomerase: RZ95_05850.
(2) D-Arabinose 5-phosphate => 3-Deoxy-D-manno-octulosonate 8-phosphate. 3-Deoxy-D-manno-octulosonate 8-phosphate + Orthophosphate <=> Phosphoenolpyruvate + D-Arabinose 5-phosphate + H2O (R03254, EC 2.5.1.55). Catalysed by 2-dehydro-3-deoxyphosphooctonate aldolase (KDO 8-P synthase): RZ95_06745.
(3) 3-Deoxy-D-manno-octulosonate 8-phosphate => 3-Deoxy-D-manno-octulosonate. 3-Deoxy-D-manno-octulosonate 8-phosphate + H2O <=> 3-Deoxy-D-manno-octulosonate + Orthophosphate (R03350, EC 3.1.3.45). Catalysed by 3-deoxy-D-manno-octulosonate 8-phosphate phosphatase (KDO 8-P phosphatase): RZ95_05855.
(4) 3-Deoxy-D-manno-octulosonate => CMP-3-deoxy-D-manno-octulosonate. CTP + 3-Deoxy-D-manno-octulosonate <=> Diphosphate + CMP-3-deoxy-D-manno-octulosonate (R03351, EC 2.7.7.38). Catalysed by 3-deoxy-manno-octulosonate cytidylyltransferase (CMP-KDO synthetase): RZ95_07545.

Reaction sequence 2
(1) UDP-N-acetyl-alpha-D-glucosamine => UDP-N-acetyl-2-amino-2-deoxy-D-glucuronate. UDP-N-acetyl-alpha-D-glucosamine + 2 NAD+ + H2O <=> UDP-N-acetyl-2-amino-2-deoxy-D-glucuronate + 2 NADH + 2 H+ (R00421, EC 1.1.1.136). Catalysed by UDP-N-acetyl-D-glucosamine/UDP-N-acetyl-D-galactosamine dehydrogenase: RZ95_16675.
(2) UDP-N-acetyl-2-amino-2-deoxy-D-glucuronate <=> UDP-N-acetyl-D-galactosaminuronic acid (R08706, EC 5.1.3.45). Catalysed by UDP-N-acetylglucosamine/UDP-N-acetyl-alpha-D-glucosaminouronate 4-epimerase: RZ95_16670.
(3) From the substrate of step 1: UDP-N-acetyl-alpha-D-glucosamine <=> UDP-N-acetyl-D-galactosamine (R00418, EC 5.1.3.7). Catalysed by UDP-N-acetylglucosamine/UDP-N-acetyl-alpha-D-glucosaminouronate 4-epimerase: RZ95_16670.
(4) UDP-N-acetyl-D-galactosamine => UDP-N-acetyl-D-galactosaminuronic acid. UDP-N-acetyl-D-galactosamine + 2 NAD+ + H2O <=> UDP-N-acetyl-D-galactosaminuronic acid + 2 NADH + 2 H+ (R06894, EC 1.1.1.-). Catalysed by UDP-N-acetyl-D-glucosamine/UDP-N-acetyl-D-galactosamine dehydrogenase: RZ95_16675.

Reaction sequence 3 (genes listed for only part of it)
(1) D-Glucose 1-phosphate => dTDP-glucose. dTTP + D-Glucose 1-phosphate <=> Diphosphate + dTDP-glucose (R02328, EC 2.7.7.24). Catalysed by glucose-1-phosphate thymidylyltransferase: RZ95_16605.
(2) dTDP-glucose => dTDP-4-oxo-6-deoxy-D-glucose. dTDP-glucose <=> dTDP-4-oxo-6-deoxy-D-glucose + H2O (R06513, EC 4.2.1.46). Catalysed by dTDP-glucose 4,6-dehydratase: RZ95_16610.
(3) dTDP-4-oxo-6-deoxy-D-glucose => dTDP-4-amino-4,6-dideoxy-D-glucose. dTDP-4-amino-4,6-dideoxy-D-glucose + 2-Oxoglutarate <=> dTDP-4-oxo-6-deoxy-D-glucose + L-Glutamate (R02773, EC 2.6.1.33). Catalysed by dTDP-4-amino-4,6-dideoxy-D-glucose transaminase: RZ95_16600.
(4) dTDP-4-amino-4,6-dideoxy-D-glucose => dTDP-4-acetamido-4,6-dideoxy-D-glucose. Reaction R10174. No gene is listed for this step.

Further reactions
- UDP-glucose => UDP-glucuronate. UDP-glucose + H2O + 2 NAD+ <=> UDP-glucuronate + 2 NADH + 2 H+ (R00286, EC 1.1.1.22). Catalysed by UDPglucose 6-dehydrogenase: RZ95_02765, RZ95_16550.
- GDP-4-amino-4,6-dideoxy-alpha-D-mannose => GDP-4-acetamido-4,6-dideoxy-alpha-D-mannose. Acetyl-CoA + GDP-4-amino-4,6-dideoxy-alpha-D-mannose <=> CoA + GDP-4-acetamido-4,6-dideoxy-alpha-D-mannose (R10514, EC 2.3.1.227). Catalysed by GDP-perosamine N-acetyltransferase: RZ95_16625.
- D-Glucose 1-phosphate <=> UDP-glucose. UTP + D-Glucose 1-phosphate <=> Diphosphate + UDP-glucose (R00289, EC 2.7.7.9). Catalysed by UTP--glucose-1-phosphate uridylyltransferase: RZ95_16555.
- N-Acetyl-alpha-D-glucosamine 1-phosphate => UDP-N-acetyl-alpha-D-glucosamine. UTP + N-Acetyl-alpha-D-glucosamine 1-phosphate <=> Diphosphate + UDP-N-acetyl-alpha-D-glucosamine (R00416, EC 2.7.7.23). Catalysed by bifunctional UDP-N-acetylglucosamine pyrophosphorylase / glucosamine-1-phosphate N-acetyltransferase: glmU (RZ95_16520).

Name of this pathway: O-Antigen nucleotide sugar biosynthesis - Acinetobacter johnsonii
KEGG pathway ajo00541
Class: Metabolism > Glycan biosynthesis and metabolism

Modules complete in this genome
- CMP-KDO biosynthesis, ribulose-5P => CMP-KDO (M00063)
- UDP-GalNAcA biosynthesis, UDP-GlcNAc => UDP-GalNAcA (M01036)
